Organism: Paramuricea clavata. Proteins placed by automatic annotation (unreviewed entries).

Sub-pathway: IMP from hypoxanthine
Step 1 of 1: hypoxanthine phosphoribosyltransferase (EC 2.4.2.8). Genes: PACLA_8A005752 (A0A6S7GI57), PACLA_8A057587 (A0A7D9DSP3)
  IMP + diphosphate = hypoxanthine + 5-phospho-alpha-D-ribose 1-diphosphate [RHEA:17973]

Not placed at a step:
Other members. Genes: PACLA_8A067750 (A0A6S7K029)

Pathway: IMP biosynthesis via salvage pathway (purine metabolism) in Paramuricea clavata.
